Regulation of lipolysis in adipocytes - Dipodomys spectabilis (banner-tailed kangaroo rat)
KEGG pathway dsp04923
Organism: Dipodomys spectabilis (banner-tailed kangaroo rat) (Eukaryotes > Animals > Mammals > Rodents)
Projected from a reference pathway through KEGG orthologs, so not all of it need apply to this organism.
Class: Organismal Systems > Endocrine system

Interactions and regulation (reference wiring, genes placed by orthology):
  Key: -> activation, -| inhibition, => induced expression, =| repressed expression, --- binding, -+- dissociation, ..> indirect effect, -/- lost interaction, ... state change.
  Corticosterone => Pnpla2 (indirect effect)
  Pnpla2 --- Abhd5
  Tshb/Cga -> Tshr
  Tshr -> 122124612 [GNAS]/122124614 [GNAS]
  122124612 [GNAS]/122124614 [GNAS] -> Adcy1 group (Adcy1, Adcy2, Adcy3, Adcy4, Adcy5, Adcy6, Adcy7, Adcy8, Adcy9)
  Adcy1 group -> 3',5'-Cyclic AMP
  3',5'-Cyclic AMP -> Prkacb/Prkaca
  Prkacb/Prkaca -> Plin1; Lipe (phosphorylation)
  L-Adrenaline -> Adrb1/Adrb2/Adrb3
  Adrb1/Adrb2/Adrb3 -> 122124612 [GNAS]/122124614 [GNAS]
  L-Noradrenaline -> Adrb1/Adrb2/Adrb3
  Cidec --- Plin1
  Fabp4/Fabp9 --- Fatty acid
  Nppa -> Npr1
  Npr1 -> 3',5'-Cyclic GMP
  3',5'-Cyclic GMP -> Prkg1/Prkg2
  Prkg1/Prkg2 -> Plin1; Lipe (phosphorylation)
  Ins -> Insr
  Insr -> Irs1 group (Irs1, Irs2, Irs4, 122113664 [IRS3])
  Insr -> 122105326 [PLA2G16] (indirect effect)
  Insr =| Pnpla2 (indirect effect)
  122105326 [PLA2G16] -> Arachidonate
  Irs1 group -> Pik3cb group (Pik3cb, Pik3ca, Pik3cd, Pik3r2, Pik3r1, 122123339 [PIK3CA_B_D], 122108047 [PIK3R1_2_3])
  Pik3cb group -> Akt2/Akt1/Akt3 (indirect effect)
  Akt2/Akt1/Akt3 -> Pde3b
  Adenosine -> Adora1
  Adora1 -> Gnai2/Gnai3/Gnai1
  Gnai2/Gnai3/Gnai1 -| Adcy1 group
  Prostaglandin E2 -> Ptger3
  Ptger3 -> Gnai2/Gnai3/Gnai1
  Npy -> Npy1r
  Npy1r -> Gnai2/Gnai3/Gnai1

Genes:
  Ptgs1 (122107132): LOW QUALITY PROTEIN: prostaglandin G/H synthase 1 [K00509; EC 1.14.99.1]
  Pik3cb (122095294): phosphatidylinositol 4,5-bisphosphate 3-kinase catalytic subunit beta isoform [K00922; EC 2.7.1.153]
  Pik3ca (122107232): phosphatidylinositol 4,5-bisphosphate 3-kinase catalytic subunit alpha isoform [K00922; EC 2.7.1.153]
  Pik3cd (122121501): phosphatidylinositol 4,5-bisphosphate 3-kinase catalytic subunit delta isoform isoform X1 [K00922; EC 2.7.1.153]
  122123339: phosphatidylinositol 4,5-bisphosphate 3-kinase catalytic subunit delta isoform-like [K00922; EC 2.7.1.153]
  Mgll (122102515): monoglyceride lipase isoform X1 [K01054; EC 3.1.1.23]
  Pik3r2 (122100872): LOW QUALITY PROTEIN: phosphatidylinositol 3-kinase regulatory subunit beta [K02649]
  122108047: phosphoinositide-3-kinase regulatory subunit alpha/beta/delta [K02649]
  Pik3r1 (122117343): phosphatidylinositol 3-kinase regulatory subunit alpha isoform X1 [K02649]
  Adrb1 (122115801): beta-1 adrenergic receptor [K04141]
  Adrb2 (122118249): beta-2 adrenergic receptor [K04142]
  Adrb3 (122107669): beta-3 adrenergic receptor [K04143]
  Npy1r (122126518): neuropeptide Y receptor type 1 [K04204]
  Tshr (122118764): thyrotropin receptor [K04249]
  Ptger3 (122109874): prostaglandin E receptor 3 [K04260]
  Adora1 (122109495): adenosine receptor A1 [K04265]
  Prkacb (122104508): cAMP-dependent protein kinase catalytic subunit beta isoform X1 [K04345; EC 2.7.11.11]
  Prkaca (122119798): cAMP-dependent protein kinase catalytic subunit alpha isoform X1 [K04345; EC 2.7.11.11]
  Akt2 (122097416): RAC-beta serine/threonine-protein kinase [K04456; EC 2.7.11.1]
  Akt1 (122101263): RAC-alpha serine/threonine-protein kinase [K04456; EC 2.7.11.1]
  Akt3 (122126696): RAC-gamma serine/threonine-protein kinase isoform X1 [K04456; EC 2.7.11.1]
  Ins (122102073): insulin [K04526]
  Insr (122119565): insulin receptor isoform X1 [K04527; EC 2.7.10.1]
  Gnai2 (122095572): guanine nucleotide-binding protein G(i) subunit alpha-2 [K04630]
  Gnai3 (122105366): guanine nucleotide-binding protein G(i) subunit alpha-3 [K04630]
  Gnai1 (122111882): guanine nucleotide-binding protein G(i) subunit alpha-1 [K04630]
  122124612: guanine nucleotide-binding protein G(s) subunit alpha isoform X1 [K04632]
  122124614: neuroendocrine secretory protein 55-like [K04632]
  Npy (122112205): neuropeptide Y [K05232]
  Tshb (122118330): thyrotropin subunit beta [K05251]
  Irs2 (122122851): insulin receptor substrate 2 [K07187]
  Lipe (122097600): hormone-sensitive lipase isoform X1 [K07188; EC 3.1.1.79]
  Prkg1 (122115721): cGMP-dependent protein kinase 1 isoform X1 [K07376; EC 2.7.11.12]
  Adcy1 (122128067): adenylate cyclase type 1 [K08041; EC 4.6.1.1]
  Adcy2 (122120987): adenylate cyclase type 2 [K08042; EC 4.6.1.1]
  Adcy3 (122122500): adenylate cyclase type 3 isoform X1 [K08043; EC 4.6.1.1]
  Adcy4 (122113375): adenylate cyclase type 4 [K08044; EC 4.6.1.1]
  Adcy5 (122097950): adenylate cyclase type 5 [K08045; EC 4.6.1.1]
  Adcy6 (122106258): adenylate cyclase type 6 isoform X1 [K08046; EC 4.6.1.1]
  Adcy7 (122119361): adenylate cyclase type 7 isoform X1 [K08047; EC 4.6.1.1]
  Adcy8 (122125337): adenylate cyclase type 8 isoform X1 [K08048; EC 4.6.1.1]
  Adcy9 (122123783): adenylate cyclase type 9 isoform X1 [K08049; EC 4.6.1.1]
  Cga (122107797): glycoprotein hormones alpha chain [K08522]
  Fabp4 (122108659): fatty acid-binding protein 4, adipocyte [K08753]
  Fabp9 (122108679): fatty acid-binding protein 4, adipocyte [K08753]
  Plin1 (122100025): perilipin-1 [K08768]
  Aqp7 (122123810): aquaporin-7 [K08771]
  Ptgs2 (122103768): prostaglandin G/H synthase 2 [K11987; EC 1.14.99.1]
  Npr1 (122109556): LOW QUALITY PROTEIN: atrial natriuretic peptide receptor 1 [K12323; EC 4.6.1.2]
  Nppa (122121425): natriuretic peptides A [K12334]
  Pde3b (122117649): cGMP-inhibited 3',5'-cyclic phosphodiesterase B isoform X1 [K13296; EC 3.1.4.17]
  Abhd5 (122095704): 1-acylglycerol-3-phosphate O-acyltransferase ABHD5 [K13699; EC 2.3.1.51]
  Irs1 (122107464): insulin receptor substrate 1 [K16172]
  Pnpla2 (122102587): patatin-like phospholipase domain-containing protein 2 isoform X1 [K16816; EC 3.1.1.3]
  122105326: phospholipase A and acyltransferase 3 [K16817; EC 3.1.1.32, 3.1.1.4]
  122113664: insulin receptor substrate 1-like [K17445]
  Irs4 (122116357): insulin receptor substrate 4 [K17446]
  Prkg2 (122106688): cGMP-dependent protein kinase 2 isoform X1 [K19477; EC 2.7.11.12]
  Cidec (122108172): cell death activator CIDE-C [K25878]
